Arginine biosynthesis in Gluconacetobacter diazotrophicus PA1 5 ATCC 49037

Genome GCF_000021325.1 (Alphaproteobacteria); 11 of 12 orthologous groups present.

- ArgJ, Glutamate N-acetyltransferase (ornithine transacetylase) (COG1364; EC 2.3.1.1;EC 2.3.1.35): GDIA_RS06070 (WP_012553651.1, 410 aa)
  L-glutamate + acetyl-CoA = N-acetyl-L-glutamate + CoA + H(+); N(2)-acetyl-L-ornithine + L-glutamate = N-acetyl-L-glutamate + L-ornithine
- ArgB, N-acetylglutamate kinase (COG0548; EC 2.7.2.8): GDIA_RS01800 (WP_041249771.1, 293 aa)
  N-acetyl-L-glutamate + ATP = N-acetyl-L-glutamyl 5-phosphate + ADP
- ArgC, N-acetyl-gamma-glutamylphosphate reductase (COG0002; EC 1.2.1.38): GDIA_RS02415 (WP_012553148.1, 310 aa)
  N-acetyl-L-glutamate 5-semialdehyde + phosphate + NADP(+) = N-acetyl-L-glutamyl 5-phosphate + NADPH + H(+)
- ArgD, Acetylornithine aminotransferase (COG0160; EC 2.6.1.11): GDIA_RS11810 (WP_012554260.1, 423 aa)
  N(2)-acetyl-L-ornithine + 2-oxoglutarate = N-acetyl-L-glutamate 5-semialdehyde + L-glutamate
- ArgD, Acetylornithine aminotransferase (COG4992; EC 2.6.1.11;EC 2.6.1.17): GDIA_RS10915 (WP_012554170.1, 401 aa)
  N(2)-acetyl-L-ornithine + 2-oxoglutarate = N-acetyl-L-glutamate 5-semialdehyde + L-glutamate; N-succinyl-(2S,6S)-2,6-diaminopimelate + 2-oxoglutarate = (S)-2-succinylamino-6-oxoheptanedioate + L-glutamate
- ArgE, Acetylornithine deacetylase (COG0624; EC 3.5.1.16): GDIA_RS01125 (WP_012553016.1, 429 aa), GDIA_RS01175 (WP_012553023.1, 422 aa), GDIA_RS01790 (WP_012553078.1, 385 aa), GDIA_RS04515 (WP_012553424.1, 423 aa), GDIA_RS07705 (WP_012553841.1, 374 aa), GDIA_RS10275 (WP_012554100.1, 488 aa), GDIA_RS11490 (WP_012222448.1, 421 aa)
  N(2)-acetyl-L-ornithine + H2O = L-ornithine + acetate
- CarA, Carbamoylphosphate synthase small subunit (COG0505; EC 6.3.5.5): GDIA_RS15205 (WP_012227830.1, 467 aa)
  hydrogencarbonate + L-glutamine + 2 ATP + H2O = carbamoyl phosphate + L-glutamate + 2 ADP + phosphate + 2 H(+)
- CarB, Carbamoylphosphate synthase large subunit (COG0458; EC 6.3.5.5): GDIA_RS15200 (WP_012227832.1, 1084 aa), GDIA_RS18865 (WP_012554908.1, 384 aa)
  hydrogencarbonate + L-glutamine + 2 ATP + H2O = carbamoyl phosphate + L-glutamate + 2 ADP + phosphate + 2 H(+)
- ArgF, Ornithine carbamoyltransferase (COG0078; EC 2.1.3.3): GDIA_RS10910 (WP_012554169.1, 331 aa)
  carbamoyl phosphate + L-ornithine = L-citrulline + phosphate + H(+)
- ArgG, Argininosuccinate synthase (COG0137; EC 6.3.4.5): GDIA_RS00430 (WP_012225419.1, 409 aa)
  L-citrulline + L-aspartate + ATP = 2-(N(omega)-L-arginino)succinate + AMP + diphosphate + H(+)
- ArgH, Argininosuccinate lyase (COG0165; EC 4.3.2.1): GDIA_RS17005 (WP_012554920.1, 476 aa)
  2-(N(omega)-L-arginino)succinate = fumarate + L-arginine
Not found in this genome: ArgA (COG1246)
